Ascorbate and aldarate metabolism - Pseudomonas taiwanensis
KEGG pathway ptai00053
Organism: Pseudomonas taiwanensis (Prokaryotes > Bacteria > other Gammaproteobacteria > Pseudomonas)
Genes are placed on KEGG's reference pathway by orthology. The organism may not use every step.
Class: Metabolism > Carbohydrate metabolism

[Reactions]
* UDP-glucose => UDP-glucuronate. UDP-glucose + H2O + 2 NAD+ <=> UDP-glucuronate + 2 NADH + 2 H+ (R00286, EC 1.1.1.22). Catalysed by UDPglucose 6-dehydrogenase: ICN73_20870.
* D-Glucuronolactone <=> D-Glucarate. D-Glucuronolactone + NAD+ + 2 H2O <=> D-Glucarate + NADH + H+ (R02957, EC 1.2.1.3). Catalysed by aldehyde dehydrogenase (NAD+): ICN73_17055, ICN73_22450.
* D-Glucarate <=> 5-Dehydro-4-deoxy-D-glucarate. D-Glucarate <=> 5-Dehydro-4-deoxy-D-glucarate + H2O (R02752, EC 4.2.1.40). Catalysed by glucarate dehydratase: gudD (ICN73_09935).
* 5-Dehydro-4-deoxy-D-glucarate <=> 2,5-Dioxopentanoate. 5-Dehydro-4-deoxy-D-glucarate <=> 2,5-Dioxopentanoate + H2O + CO2 (R02279, EC 4.2.1.41). Catalysed by 5-dehydro-4-deoxyglucarate dehydratase: kdgD (ICN73_22020).
* 2,5-Dioxopentanoate <=> 2-Oxoglutarate. 2,5-Dioxopentanoate + NADP+ + H2O <=> 2-Oxoglutarate + NADPH + H+ (R00264, EC 1.2.1.26, 1.2.1.3). Catalysed by aldehyde dehydrogenase (NAD+): ICN73_17055, ICN73_22450; 2,5-dioxopentanoate dehydrogenase: ICN73_17555, ICN73_22035, ICN73_00100.
* D-Glucarate <=> 2-Dehydro-3-deoxy-D-glucarate. D-Glucarate <=> 2-Dehydro-3-deoxy-D-glucarate + H2O (R08056, EC 4.2.1.40). Catalysed by glucarate dehydratase: gudD.
* D-Galacturonate => D-Galactaro-1,5-lactone. D-Galacturonate + NAD+ <=> D-Galactaro-1,5-lactone + NADH + H+ (R10841, EC 1.1.1.203). Catalysed by uronate dehydrogenase: ICN73_23290, ICN73_00540, ICN73_16875.
* D-Galactarate <=> 5-Dehydro-4-deoxy-D-glucarate. D-Galactarate <=> 5-Dehydro-4-deoxy-D-glucarate + H2O (R05608, EC 4.2.1.42). Catalysed by galactarate dehydratase: garD (ICN73_22030).
